Cysteine and methionine metabolism - Cutaneotrichosporon cavernicola
KEGG pathway ccac00270
Organism: Cutaneotrichosporon cavernicola (Eukaryotes > Fungi > Basidiomycetes > Tremellomycetes)
The steps and any description are KEGG's general ones. This genome's genes are matched to them by orthology.
Class: Metabolism > Amino acid metabolism

Cysteine and methionine are sulfur-containing amino acids. Cysteine is synthesized from serine through different pathways in different organism groups. In bacteria and plants, cysteine is converted from serine (via acetylserine) by transfer of hydrogen sulfide. In animals, methionine-derived homocysteine is used as sulfur source and its condensation product with serine (cystathionine) is converted to cysteine. Cysteine is metabolized to pyruvate in multiple routes. Methionine is an essential amino acid, which animals cannot synthesize. In bacteria and plants, methionine is synthesized from aspartate. S-Adenosylmethionine (SAM), synthesized from methionine and ATP, is a methyl group donor in many important transfer reactions including DNA methylation for regulation of gene expression. SAM may also be used to regenerate methionine in the methionine salvage pathway.

Cysteine biosynthesis, homocysteine + serine => cysteine (module M00338, complete in this genome)
Step 1: L-Serine + L-Homocysteine => L-Cystathionine. L-Serine + L-Homocysteine <=> L-Cystathionine + H2O (R01290, EC 4.2.1.22). Catalysed by cystathionine beta-synthase: CYS4 (CcaHIS019_0107660).
Step 2: L-Cystathionine <=> L-Cysteine. L-Cystathionine + H2O <=> L-Cysteine + Ammonia + 2-Oxobutanoate (R01001, EC 4.4.1.1). Catalysed by cystathionine gamma-lyase: CYS3 (CcaHIS019_0302200).

Methionine salvage pathway (module M00034, partly present)
Step 1: L-Methionine => S-Adenosyl-L-methionine. Orthophosphate + Diphosphate + S-Adenosyl-L-methionine <=> ATP + L-Methionine + H2O (R00177, EC 2.5.1.6). Catalysed by S-adenosylmethionine synthetase: CcaverHIS019_0401350 (CcaHIS019_0401350), SAM2 (CcaHIS019_0402540).
Step 2: S-Adenosyl-L-methionine => S-Adenosylmethioninamine. S-Adenosyl-L-methionine + H+ <=> S-Adenosylmethioninamine + CO2 (R00178, EC 4.1.1.50). Catalysed by S-adenosylmethionine decarboxylase: SPE2 (CcaHIS019_0407120).
Step 3: S-Adenosylmethioninamine => 5'-Methylthioadenosine. S-Adenosylmethioninamine + Putrescine <=> 5'-Methylthioadenosine + Spermidine (R01920, EC 2.5.1.16). Catalysed by spermidine synthase / saccharopine dehydrogenase (NADP+, L-glutamate-forming): LYS9 (CcaHIS019_0502360).
Step 4: 5'-Methylthioadenosine => 5-Methylthio-D-ribose. Reaction R01401. No gene is listed for this step.
Step 5: 5-Methylthio-D-ribose => S-Methyl-5-thio-D-ribose 1-phosphate. Reaction R04143. No gene is listed for this step.
* Alternative to steps 4-5: 5'-Methylthioadenosine => S-Methyl-5-thio-D-ribose 1-phosphate. 5'-Methylthioadenosine + Orthophosphate <=> Adenine + S-Methyl-5-thio-D-ribose 1-phosphate (R01402, EC 2.4.2.28). Catalysed by 5'-methylthioadenosine phosphorylase: MEU1 (CcaHIS019_0407850).
Step 6: S-Methyl-5-thio-D-ribose 1-phosphate <=> S-Methyl-5-thio-D-ribulose 1-phosphate (R04420, EC 5.3.1.23). Catalysed by methylthioribose-1-phosphate isomerase: MRI1 (CcaHIS019_0108260).
Step 7: S-Methyl-5-thio-D-ribulose 1-phosphate => 2,3-Diketo-5-methylthiopentyl-1-phosphate. S-Methyl-5-thio-D-ribulose 1-phosphate <=> 2,3-Diketo-5-methylthiopentyl-1-phosphate + H2O (R07392, EC 4.2.1.109). Catalysed by methylthioribulose-1-phosphate dehydratase: MDE1 (CcaHIS019_0212480).
Step 8: 2,3-Diketo-5-methylthiopentyl-1-phosphate => 2-Hydroxy-3-keto-5-methylthiopentenyl-1-phosphate. Reaction R07393. No gene is listed for this step.
Step 9: 2-Hydroxy-3-keto-5-methylthiopentenyl-1-phosphate => 1,2-Dihydroxy-5-(methylthio)pent-1-en-3-one. Reaction R07394. No gene is listed for this step.
Step 10: 1,2-Dihydroxy-5-(methylthio)pent-1-en-3-one => 4-Methylthio-2-oxobutanoic acid. 1,2-Dihydroxy-5-(methylthio)pent-1-en-3-one + Oxygen <=> 4-Methylthio-2-oxobutanoic acid + Formate (R07364, EC 1.13.11.54). Catalysed by 1,2-dihydroxy-3-keto-5-methylthiopentene dioxygenase: ADI1 (CcaHIS019_0603630).
Step 11: 4-Methylthio-2-oxobutanoic acid => L-Methionine. Reaction R07396 or R12507. No gene is listed for this step.

Methionine biosynthesis, aspartate => homoserine => methionine (module M00017, partly present)
Step 1: L-Aspartate => 4-Phospho-L-aspartate. ATP + L-Aspartate <=> ADP + 4-Phospho-L-aspartate (R00480, EC 2.7.2.4). Catalysed by aspartate kinase: HOM3 (CcaHIS019_0201190).
Step 2: 4-Phospho-L-aspartate => L-Aspartate 4-semialdehyde. L-Aspartate 4-semialdehyde + Orthophosphate + NADP+ <=> 4-Phospho-L-aspartate + NADPH + H+ (R02291, EC 1.2.1.11). Catalysed by aspartate-semialdehyde dehydrogenase: HOM2 (CcaHIS019_0104790).
Step 3: L-Aspartate 4-semialdehyde <=> L-Homoserine. L-Homoserine + NAD+ <=> L-Aspartate 4-semialdehyde + NADH + H+ (R01773, EC 1.1.1.3). Catalysed by homoserine dehydrogenase: HOM6 (CcaHIS019_0100630). Alternatively: L-Homoserine + NADP+ <=> L-Aspartate 4-semialdehyde + NADPH + H+ (R01775, EC 1.1.1.3). Catalysed by homoserine dehydrogenase: HOM6.
Step 4: L-Homoserine <=> O-Succinyl-L-homoserine. Succinyl-CoA + L-Homoserine <=> CoA + O-Succinyl-L-homoserine (R01777, EC 2.3.1.46). Catalysed by homoserine O-acetyltransferase/O-succinyltransferase: MET2 (CcaHIS019_0501370).
Step 5: O-Succinyl-L-homoserine => L-Cystathionine. O-Succinyl-L-homoserine + L-Cysteine <=> L-Cystathionine + Succinate (R03260, EC 2.5.1.48). Catalysed by cystathionine gamma-synthase: STR2 (CcaHIS019_0212240).
Step 6: From the product of step 3: L-Homoserine => O-Phospho-L-homoserine. ATP + L-Homoserine <=> ADP + O-Phospho-L-homoserine (R01771, EC 2.7.1.39). Catalysed by homoserine kinase: THR1 (CcaHIS019_0503470).
Step 7: O-Phospho-L-homoserine => L-Cystathionine. Reaction R13363. No gene is listed for this step.
Step 8: L-Cystathionine => L-Homocysteine. Reaction R01286. No gene is listed for this step.
Step 9: L-Homocysteine => L-Methionine. 5-Methyltetrahydropteroyltri-L-glutamate + L-Homocysteine <=> Tetrahydropteroyltri-L-glutamate + L-Methionine (R04405, EC 2.1.1.14). Catalysed by 5-methyltetrahydropteroyltriglutamate--homocysteine methyltransferase: MET6 (CcaHIS019_0204390).

Further reactions
* S-Adenosyl-L-homocysteine => L-Homocysteine. S-Adenosyl-L-homocysteine + H2O <=> Adenosine + L-Homocysteine (R00192, EC 3.13.2.1). Catalysed by adenosylhomocysteinase: SAH1 (CcaHIS019_0705960).
* S-Adenosyl-L-methionine => 1-Aminocyclopropane-1-carboxylate. S-Adenosyl-L-methionine <=> 1-Aminocyclopropane-1-carboxylate + 5'-Methylthioadenosine (R00179, EC 4.4.1.14). Catalysed by 1-aminocyclopropane-1-carboxylate synthase: CcaverHIS019_0300740 (CcaHIS019_0300740), CcaverHIS019_0407930 (CcaHIS019_0407930).
* O-Acetyl-L-serine + Hydrogen sulfide => L-Cysteine. O-Acetyl-L-serine + Hydrogen sulfide <=> L-Cysteine + Acetate (R00897, EC 2.5.1.47). Catalysed by cysteine synthase: cys12 (CcaHIS019_0212530), CcaverHIS019_0305680 (CcaHIS019_0305680), CcaverHIS019_0312410 (CcaHIS019_0312410); O-acetylhomoserine/O-acetylserine sulfhydrylase: MET15 (CcaHIS019_0312210).
* 1,2-Dihydroxy-5-(methylthio)pent-1-en-3-one => 3-(Methylthio)propanoate. 1,2-Dihydroxy-5-(methylthio)pent-1-en-3-one + Oxygen <=> 3-(Methylthio)propanoate + Formate + CO (R07363, EC 1.13.11.53). Catalysed by 1,2-dihydroxy-3-keto-5-methylthiopentene dioxygenase: ADI1.
* L-Homocysteine => L-Methionine. S-Methyl-L-methionine + L-Homocysteine <=> 2 L-Methionine (R11063, EC 2.1.1.10). Catalysed by homocysteine S-methyltransferase: CcaverHIS019_0607020 (CcaHIS019_0607020).
* L-Homoserine => O-Acetyl-L-homoserine. Acetyl-CoA + L-Homoserine <=> CoA + O-Acetyl-L-homoserine (R01776, EC 2.3.1.31). Catalysed by homoserine O-acetyltransferase/O-succinyltransferase: MET2.
* O-Acetyl-L-homoserine => L-Homocysteine. O-Acetyl-L-homoserine + Thiosulfate + Thioredoxin + H+ <=> L-Homocysteine + Sulfite + Thioredoxin disulfide + Acetate (R02026). Catalysed by cystathionine gamma-synthase: STR2.
* O-Acetyl-L-homoserine => L-Cystathionine. O-Acetyl-L-homoserine + L-Cysteine <=> L-Cystathionine + Acetate (R03217, EC 2.5.1.48). Catalysed by cystathionine gamma-synthase: STR2.
* O-Succinyl-L-homoserine => 2-Oxobutanoate. O-Succinyl-L-homoserine + H2O <=> 2-Oxobutanoate + Succinate + Ammonia (R00999, EC 2.5.1.48). Catalysed by cystathionine gamma-synthase: STR2.
* 2-Oxobutanoate <=> (S)-2-Aminobutanoate. (S)-2-Aminobutanoate + 2-Oxoglutarate <=> 2-Oxobutanoate + L-Glutamate (R10991, EC 2.6.1.42). Catalysed by branched-chain amino acid aminotransferase: BAT2 (CcaHIS019_0101710), BAT2 (CcaHIS019_0404100).
* (S)-2-Aminobutanoate => gamma-L-Glutamyl-L-2-aminobutyrate. ATP + L-Glutamate + (S)-2-Aminobutanoate <=> ADP + Orthophosphate + gamma-L-Glutamyl-L-2-aminobutyrate (R10993, EC 6.3.2.2). Catalysed by glutamate---cysteine ligase catalytic subunit: GSH1 (CcaHIS019_0311580).
* gamma-L-Glutamyl-L-2-aminobutyrate => Ophthalmate. ATP + gamma-L-Glutamyl-L-2-aminobutyrate + Glycine <=> ADP + Orthophosphate + Ophthalmate (R10994, EC 6.3.2.3). Catalysed by glutathione synthase: GSH2 (CcaHIS019_0106280).
* O-Succinyl-L-homoserine => L-Homocysteine. O-Succinyl-L-homoserine + Hydrogen sulfide <=> L-Homocysteine + Succinate (R01288, EC 2.5.1.48). Catalysed by cystathionine gamma-synthase: STR2.
* L-Cysteine <=> Pyruvate. L-Cysteine + H2O <=> Hydrogen sulfide + Pyruvate + Ammonia (R00782, EC 4.4.1.1). Catalysed by cystathionine gamma-lyase: CYS3.
* 3-Sulfino-L-alanine => 3-Sulfinylpyruvate. 3-Sulfino-L-alanine + 2-Oxoglutarate <=> 3-Sulfinylpyruvate + L-Glutamate (R02619, EC 2.6.1.1). Catalysed by aspartate aminotransferase, mitochondrial: AAT1 (CcaHIS019_0202900), AAT1 (CcaHIS019_0209830).
* Mercaptopyruvate => Pyruvate. Mercaptopyruvate + Thioredoxin <=> Hydrogen sulfide + Pyruvate + Thioredoxin disulfide (R03105, EC 2.8.1.2). Catalysed by thiosulfate/3-mercaptopyruvate sulfurtransferase: CcaverHIS019_0112610 (CcaHIS019_0112610).
* L-Cysteine <=> Mercaptopyruvate. L-Cysteine + 2-Oxoglutarate <=> Mercaptopyruvate + Glutamate (R00896, EC 2.6.1.1). Catalysed by aspartate aminotransferase, mitochondrial: AAT1.
* L-Cysteate <=> 3-Sulfopyruvate. L-Cysteate + 2-Oxoglutarate <=> 3-Sulfopyruvate + L-Glutamate (R02433, EC 2.6.1.1). Catalysed by aspartate aminotransferase, mitochondrial: AAT1.
* L-Cystine => Thiocysteine. L-Cystine + H2O <=> Pyruvate + Ammonia + Thiocysteine (R02408, EC 4.4.1.1). Catalysed by cystathionine gamma-lyase: CYS3.
* O-Phospho-L-serine <=> 3-Phosphonooxypyruvate. O-Phospho-L-serine + 2-Oxoglutarate <=> 3-Phosphonooxypyruvate + L-Glutamate (R04173, EC 2.6.1.52). Catalysed by phosphoserine aminotransferase: SER1 (CcaHIS019_0704850).
* 3-Phosphonooxypyruvate <=> 3-Phospho-D-glycerate. 3-Phospho-D-glycerate + NAD+ <=> 3-Phosphonooxypyruvate + NADH + H+ (R01513, EC 1.1.1.95). Catalysed by D-3-phosphoglycerate dehydrogenase / 2-oxoglutarate reductase: SER33 (CcaHIS019_0101400), serA (CcaHIS019_0307490).
* O-Phospho-L-serine => L-Cysteine. O-Phospho-L-serine + Hydrogen sulfide <=> L-Cysteine + Orthophosphate (R07274, EC 2.5.1.47). Catalysed by cysteine synthase: cys12, CcaverHIS019_0305680, CcaverHIS019_0312410.
* 1-Aminocyclopropane-1-carboxylate => 2-Oxobutanoate. 1-Aminocyclopropane-1-carboxylate + H2O <=> 2-Oxobutanoate + Ammonia (R00997, EC 3.5.99.7). Catalysed by 1-aminocyclopropane-1-carboxylate deaminase: CcaverHIS019_0411250 (CcaHIS019_0411250).
* L-Methionine S-oxide => L-Methionine. L-Methionine + Thioredoxin disulfide + H2O <=> L-Methionine S-oxide + Thioredoxin (R02025, EC 1.8.4.14). Catalysed by L-methionine (R)-S-oxide reductase: YKL069W (CcaHIS019_0311380).
* (2R)-3-Sulfolactate <=> 3-Sulfopyruvate. (2R)-3-Sulfolactate + NAD+ <=> 3-Sulfopyruvate + NADH + H+ (R07136, EC 1.1.1.37). Catalysed by malate dehydrogenase: CcaverHIS019_0701750 (CcaHIS019_0701750), MDH1 (CcaHIS019_0110810).

Other genes on the map
* CcaverHIS019_0701480 (CcaHIS019_0701480): uncharacterized protein [K00838; EC 2.6.1.57, 2.6.1.39, 2.6.1.27, 2.6.1.5]
* CcaverHIS019_0705380 (CcaHIS019_0705380): uncharacterized protein [K00838; EC 2.6.1.57, 2.6.1.39, 2.6.1.27, 2.6.1.5]

Compounds on the reference map, across all species
S-Adenosyl-L-methionine; S-Adenosyl-L-homocysteine; Pyruvate; L-Alanine; L-Aspartate; Glutathione; Sulfate; L-Serine; L-Methionine; Sulfite; L-Cysteine; 2-Oxobutanoate; L-Homocysteine; 5'-Methylthioadenosine; 3-Phospho-D-glycerate; L-Homoserine; Hydrogen sulfide; Methanethiol; L-Aspartate 4-semialdehyde; L-Cystine; L-Cysteate; 3-Sulfino-L-alanine; D-Cysteine; Mercaptopyruvate; O-Acetyl-L-serine; O-Phospho-L-serine; O-Acetyl-L-homoserine; O-Succinyl-L-homoserine; S-Adenosylmethioninamine; 4-Methylthio-2-oxobutanoic acid; 1-Aminocyclopropane-1-carboxylate; L-Homocystine; Thiocysteine; Dehydroalanine; L-Cystathionine; (S)-2-Aminobutanoate; L-Methionine S-oxide; 4-Phospho-L-aspartate; 5-Methylthio-D-ribose; N-Formylmethionine; 3-Phosphonooxypyruvate; S-Inosyl-L-homocysteine; S-Ribosyl-L-homocysteine; S-Methyl-5-thio-D-ribose 1-phosphate; S-Methyl-5-thio-D-ribulose 1-phosphate; Nicotianamine; Aminoacyl-L-methionine; S-Glutathionyl-L-cysteine; 3-Sulfinylpyruvate; 3-Sulfopyruvate; 3-Mercaptolactate; S-Sulfo-L-cysteine; Ethylene; 3-(Methylthio)propanoate; Sulfur dioxide; 1-Deoxy-D-xylulose 5-phosphate; HSO3-; (S)-3-Sulfolactate; (2R)-3-Sulfolactate; 1,2-Dihydroxy-5-(methylthio)pent-1-en-3-one; 2,3-Diketo-5-methylthiopentyl-1-phosphate; 2-Hydroxy-3-keto-5-methylthiopentenyl-1-phosphate; N-Acyl-L-homoserine lactone; 5'-S-Methyl-5'-thioinosine; gamma-L-Glutamyl-L-2-aminobutyrate; Ophthalmate; S-Methyl-1-thio-D-xylulose 5-phosphate

Modules complete in this genome
* Cysteine biosynthesis, homocysteine + serine => cysteine (M00338)

Related pathways
* Glycolysis / Gluconeogenesis; Alanine, aspartate and glutamate metabolism; Glycine, serine and threonine metabolism; Valine, leucine and isoleucine biosynthesis; Taurine and hypotaurine metabolism; Glutathione metabolism; Pyruvate metabolism; Propanoate metabolism; Pantothenate and CoA biosynthesis; Terpenoid backbone biosynthesis; Sulfur metabolism
